Organism: Paenirhizobium daejeonense. Proteins placed by automatic annotation (unreviewed entries).

Sub-pathway: L-leucine from 3-methyl-2-oxobutanoate
Step 1 of 4: 2-isopropylmalate synthase (EC 2.3.3.13). Genes: leuA (G6N76_02815, A0A6M1RMT3)
  3-methyl-2-oxobutanoate + acetyl-CoA + H2O = (2S)-2-isopropylmalate + CoA + H(+) [RHEA:21524]
Step 2 of 4: 3-isopropylmalate dehydratase (EC 4.2.1.33). Genes: leuD (G6N76_16710, A0A6M1RUD0), leuC (G6N76_16535, A0A6M1S7R8)
  (2R,3S)-3-isopropylmalate = (2S)-2-isopropylmalate [RHEA:32287]
Step 3 of 4: 3-isopropylmalate dehydrogenase (EC 1.1.1.85). Genes: leuB (G6N76_16705, A0A6M1S2Z2)
  (2R,3S)-3-isopropylmalate + NAD(+) = 4-methyl-2-oxopentanoate + CO2 + NADH [RHEA:32271]
Step 4 of 4: branched-chain-amino-acid transaminase (EC 2.6.1.42). Genes: G6N76_06440 (A0A6M1S9A9)
  L-valine + 2-oxoglutarate = 3-methyl-2-oxobutanoate + L-glutamate [RHEA:24813]
  L-leucine + 2-oxoglutarate = 4-methyl-2-oxopentanoate + L-glutamate [RHEA:18321]
  L-isoleucine + 2-oxoglutarate = (S)-3-methyl-2-oxopentanoate + L-glutamate [RHEA:24801]

Pathway: L-leucine biosynthesis (amino-acid biosynthesis) in Paenirhizobium daejeonense.
